A KEGG organism pathway
Organism: Halomonas profundus (Prokaryotes > Bacteria > other Gammaproteobacteria > Halomonas)
Genes are placed on KEGG's reference pathway by orthology. The organism may not use every step.

## Reactions
  D-Glucose 1-phosphate => dTDP-glucose. dTTP + D-Glucose 1-phosphate <=> Diphosphate + dTDP-glucose (R02328, EC 2.7.7.24). Catalysed by glucose-1-phosphate thymidylyltransferase: rfbA (LMS44_07515).
  dTDP-glucose => dTDP-4-oxo-6-deoxy-D-glucose. dTDP-glucose <=> dTDP-4-oxo-6-deoxy-D-glucose + H2O (R06513, EC 4.2.1.46). Catalysed by dTDP-glucose 4,6-dehydratase: LMS44_07500.

This pathway is Acarbose and validamycin biosynthesis - Halomonas profundus.
KEGG pathway hpro00525
Class: Metabolism > Biosynthesis of other secondary metabolites
